Mapkap1
Organism: Rattus norvegicus (translated from human by orthology)
Identifier: Q6AYF1
Protein name: Target of rapamycin complex 2 subunit MAPKAP1

Regulation collected from pathway and interaction resources:
Rps6kb1 (Ribosomal protein S6 kinase beta-1) inhibits Mapkap1 [ACSN, REACH, SIGNOR, Sparser; PMID 11108711, 12713446, 15905173, 16286006, 17052453, 17053147, 18423201, 19339977, 19720745, 20647036, 20832730, 21233202, 24856037, 25242279, 25596749, 25610711, 25738366, 26779402, 30510618, 32899613, 33544134, 33572326, 24161930]
Mtor acts on Mapkap1 [HINT, InnateDB, PhosphoSite, REACH, Sparser, Wang, iPTMnet; PMID 16919458, 16962653, 17277771, 17461779, 18030348, 18566586, 18566587, 18570873, 19875983, 21045808, 21376236, 24365180, 29567957, 17043309, 18614546, 23928304, 25738366, 26779402]
Akt1 (RAC-alpha serine/threonine-protein kinase) activates Mapkap1 [HINT, InnateDB, IntAct, PhosphoSite, SIGNOR, Sparser, iPTMnet; PMID 16962653, 18566586, 21177249, 24670654, 28264193, 35512704, 33544134, 26235620]
Prkca acts on Mapkap1 [ACSN, PhosphoSite; PMID 18851840, 20027184, 21474067]
Tsc2 activates Mapkap1 [InnateDB, REACH, Wang; PMID 18411301, 29497474]
Tsc1 (Hamartin) activates Mapkap1 [InnateDB, Wang; PMID 18411301]
Signalling regulators without a cited paper, each activates Mapkap1: Frk, Rps6ka2 [Wang]
Foxa1 regulates transcription of Mapkap1 [PAZAR, ReMap, DoRothEA confidence B; PMID 21572391]
Phosphorylation at Thr86 by Akt1 [PhosphoSite, SIGNOR, Sparser; PMID 33544134, 26235620]
Phosphorylation at Ser128 by Prkca [PhosphoSite]
Phosphorylation at Ser260 by Mtor [PhosphoSite, REACH, Sparser; PMID 23928304, 25738366, 26779402]
Binding partners, no direction known: Cdc42ep1 [HPRD, InnateDB, SPIKE; PMID 16189514]; Mlst8 [HINT, InnateDB, Wang; PMID 17461779, 29567957, 33158864, 34519268, 35926713, 16919458]; Prr5 [InnateDB, Wang; PMID 17461779]; Rictor [HINT, InnateDB, KEGG, Lit-BM-17, Wang; PMID 17461779, 18505677, 18566587, 19875983, 21045808, 21343617, 21376236, 29567957, 33158864, 34519268, 35271311, 35926713, 16919458, 16962653, 17599906, 18030348, 18566586, 18614546, 18925875, 17043309, 18570873, 20832730, 21177249, 22084251]; Ywhag [HINT, HPRD, IntAct, SPIKE; PMID 17353931, 33961781, 35271311, 36931259, 15324660, 17145710]